EMBL GEMs Chryseobacterium haifense DSM 19056: Arginine and proline metabolism
Organism: Chryseobacterium haifense DSM 19056
22 reactions and 19 genes.
The model file names no subsystems; reactions are grouped by the subsystem or pathway that their identifiers have in BiGG, VMH, KEGG or MetaCyc, so a group may be only a fragment of its pathway.

- N2-Acetyl-L-ornithine + H2O => Acetate + Ornithine in the cytosol. Acetylornithine deacetylase (EC 3.5.1.16), encoded by WP_088264893.1.
- Carbamoyl phosphate + Ornithine <=> L-Citrulline + H+ + Phosphate in the cytosol. Ornithine carbamoyltransferase (EC 2.1.3.3), encoded by WP_031503771.1.
- L-Aspartate + ATP + L-Citrulline => AMP + N(omega)-(L-Arginino)succinate + H+ + Diphosphate in the cytosol. Argininosuccinate synthase (EC 6.3.4.5), encoded by WP_031503778.1.
- N(omega)-(L-Arginino)succinate <=> L-Arginine + Fumarate in the cytosol. Argininosuccinate lyase (EC 4.3.2.1), encoded by WP_031502286.1.
- L-Arginine + H+ => Agmatine + CO2 in the cytosol. Arginine decarboxylase (EC 4.1.1.19), encoded by WP_031501853.1.
- Agmatine + H2O => Putrescine + Urea in the cytosol. Agmatinase (EC 3.5.3.11), encoded by WP_088263921.1.
- 2-Oxoglutarate + Putrescine => 4-Aminobutanal + L-Glutamate in the cytosol. Putrescine Transaminase (EC 2.6.1.82), encoded by WP_031502573.1.
- 4-Aminobutanal + H2O + NAD+ => 4-Aminobutanoate + 2 H+ + NADH in the cytosol. Aminobutyraldehyde dehydrogenase (EC 1.2.1.3), encoded by WP_088263762.1.
- 4-Aminobutanoate + 2-Oxoglutarate => L-Glutamate + Succinic semialdehyde in the cytosol. 4-aminobutyrate transaminase (EC 2.6.1.19), encoded by WP_031502898.1 or WP_088263629.1.
- Acetyl-CoA + L-Glutamate => N-Acetyl-L-glutamate + CoA + H+ in the cytosol. N-acetylglutamate synthase (EC 2.3.1.1), no gene assigned.
- N-Acetyl-L-glutamate + ATP => N-Acetyl-L-glutamyl 5-phosphate + ADP in the cytosol. Acetylglutamate kinase (EC 2.7.2.8), encoded by WP_051872683.1.
- N-Acetyl-L-glutamate 5-semialdehyde + NADP+ + Phosphate <=> N-Acetyl-L-glutamyl 5-phosphate + H+ + NADPH in the cytosol. N-acetyl-g-glutamyl-phosphate reductase (EC 1.2.1.38), encoded by WP_031503776.1.
- N2-Acetyl-L-ornithine + 2-Oxoglutarate <=> N-Acetyl-L-glutamate 5-semialdehyde + L-Glutamate in the cytosol. Acetylornithine transaminase (EC 2.6.1.11), encoded by WP_031502573.1 or WP_031503774.1.
- N-Acetyl-L-glutamate 5-semialdehyde + H2O => Acetate + L-Glutamate 5-semialdehyde in the cytosol. N-acetylornithine deacetylase, encoded by WP_088264893.1.
- L-Glutamate 5-semialdehyde => 1-Pyrroline-5-carboxylate + H+ + H2O in the cytosol. L-glutamate 5-semialdehyde dehydratase (spontaneous), spontaneous (no gene).
- 1-Pyrroline-5-carboxylate + 2 H2O + NAD+ => L-Glutamate + H+ + NADH in the cytosol. 1-pyrroline-5-carboxylate dehydrogenase (EC 1.5.1.12), encoded by WP_088263838.1.
- 1-Pyrroline-5-carboxylate + 2 H+ + NADPH => NADP+ + L-Proline in the cytosol. Pyrroline-5-carboxylate reductase (EC 1.5.1.2), encoded by WP_031501459.1.
- H2O + NAD+ + Succinic semialdehyde => 2 H+ + NADH + Succinate in the cytosol. Succinate-semialdehyde dehydrogenase (NAD) (EC 1.2.1.24), encoded by WP_088263631.1.
- H2O + NADP+ + Succinic semialdehyde => 2 H+ + NADPH + Succinate in the cytosol. Succinate-semialdehyde dehydrogenase (NADP) (EC 1.2.1.79), encoded by WP_088263631.1.
- 2-Oxoglutarate + Ornithine => L-Glutamate + L-Glutamate 5-semialdehyde in the cytosol. Ornithine transaminase (EC 2.6.1.13), encoded by WP_031502573.1 or WP_031503774.1.
- H2O + L-Prolinylglycine => Glycine + L-Proline in the cytosol. Aminopeptidase (pro-gly), encoded by WP_088264625.1.
- 2 ATP + L-Glutamine + H2O + Bicarbonate => 2 ADP + Carbamoyl phosphate + L-Glutamate + 2 H+ + Phosphate in the cytosol. Carbamoyl-phosphate synthase (glutamine-hydrolysing) (EC 6.3.5.5), encoded by WP_031504651.1 and WP_088264868.1.

Genes: WP_031502898.1, WP_088263629.1, WP_088263762.1, WP_051872683.1, WP_088264893.1, WP_031502573.1, WP_031503774.1, WP_088263921.1, WP_031503776.1, WP_088264625.1, WP_031501853.1, WP_031502286.1, WP_031503778.1, WP_031504651.1, WP_088264868.1, WP_031503771.1, WP_088263838.1, WP_031501459.1, WP_088263631.1